# Ascorbate and aldarate metabolism - Pyxicephalus adspersus (African bullfrog)
KEGG pathway pads00053
Organism: Pyxicephalus adspersus (African bullfrog) (Eukaryotes > Animals > Amphibians > Anura)
Projected from a reference pathway through KEGG orthologs, so not all of it need apply to this organism.
Only part of this genome's gene assignments is listed here.
Class: Metabolism > Carbohydrate metabolism

## Ascorbate biosynthesis, animals, glucose-1P => ascorbate (module M00129, complete in this genome)
Step 1: D-Glucose 1-phosphate => UDP-glucose. UTP + D-Glucose 1-phosphate <=> Diphosphate + UDP-glucose (R00289, EC 2.7.7.9). Catalysed by UTP--glucose-1-phosphate uridylyltransferase: UGP2 (140329337).
Step 2: UDP-glucose => UDP-glucuronate. UDP-glucose + H2O + 2 NAD+ <=> UDP-glucuronate + 2 NADH + 2 H+ (R00286, EC 1.1.1.22). Catalysed by UDPglucose 6-dehydrogenase: UGDH (140327114).
Step 3: UDP-glucuronate <=> beta-D-Glucuronoside. Reaction R01383.
Step 4: beta-D-Glucuronoside => D-Glucuronate. H2O + beta-D-Glucuronoside <=> D-Glucuronate + Alcohol (R01478, EC 3.2.1.31). Catalysed by beta-glucuronidase: GUSB (140334034); klotho: KL (140326046).
Step 5: D-Glucuronate <=> L-Gulonate. L-Gulonate + NADP+ <=> D-Glucuronate + NADPH + H+ (R01481, EC 1.1.1.2). Catalysed by alcohol dehydrogenase (NADP+): AKR1A1 (140336309).
Step 6: L-Gulonate <=> L-Gulono-1,4-lactone. L-Gulono-1,4-lactone + H2O <=> L-Gulonate (R02933, EC 3.1.1.17). Catalysed by gluconolactonase: RGN (140331561).
Step 7: L-Gulono-1,4-lactone => Ascorbate. L-Gulono-1,4-lactone + Oxygen <=> L-xylo-Hexulonolactone + Hydrogen peroxide (R03184, EC 1.1.3.8). Catalysed by L-gulonolactone oxidase: 140327958. Then: Ascorbate <=> L-xylo-Hexulonolactone (R00647). Non-enzymatic. Alternatively: L-Gulono-1,4-lactone + Oxygen <=> Ascorbate + Hydrogen peroxide (R10053, EC 1.1.3.8). Catalysed by L-gulonolactone oxidase: 140327958.

## UDP-GlcA biosynthesis, myo-inositol => GlcA => UDP-GlcA (module M00994, partly present)
Step 1: myo-Inositol => D-Glucuronate. myo-Inositol + Oxygen <=> D-Glucuronate + H2O (R01184, EC 1.13.99.1). Catalysed by inositol oxygenase: MIOX (140324247).
Step 2: D-Glucuronate <=> D-Glucuronate 1-phosphate. ATP + D-Glucuronate <=> ADP + D-Glucuronate 1-phosphate (R01476, EC 2.7.1.43). Catalysed by glucuronokinase: 140340935.
Step 3: D-Glucuronate 1-phosphate => UDP-glucuronate. Reaction R01381.

## Further reactions
D-Glucuronolactone <=> D-Glucarate. D-Glucuronolactone + NAD+ + 2 H2O <=> D-Glucarate + NADH + H+ (R02957, EC 1.2.1.3). Catalysed by aldehyde dehydrogenase (NAD+): 140326121, ALDH2 (140333878), ALDH3A2 (140334789), ALDH16A1 (140341147); aldehyde dehydrogenase family 9 member A1: ALDH9A1 (140336786); aldehyde dehydrogenase family 7 member A1: ALDH7A1 (140333974).
2,5-Dioxopentanoate <=> 2-Oxoglutarate. 2,5-Dioxopentanoate + NADP+ + H2O <=> 2-Oxoglutarate + NADPH + H+ (R00264, EC 1.2.1.3). Catalysed by aldehyde dehydrogenase (NAD+): 140326121, ALDH2, ALDH3A2, ALDH16A1.

## Modules complete in this genome
Ascorbate biosynthesis, animals, glucose-1P => ascorbate (M00129)
